Organism: Quercus lobata
Source: MapMan bin assignment (PLAZA 5.0)

Protein (1):
LOC115974824

U2AF auxiliary factor heterodimer (5):
LOC115963623 LOC115974725 LOC115989626 QL06p045494 QL07p040666

Protein factor (1):
QL01p025860

Factor 3A complex (3):
- ATO (splicing factor-like protein)
- LOC115959654 (probable splicing factor 3A subunit 1)
- LOC115979894 (hydroxyproline-rich glycoprotein family protein)

Factor 3B complex (6):
- LOC115991678 (proline-rich spliceosome-associated (PSP) family protein)
- LOC115982768 (RNA-binding (RRM/RBD/RNP motifs) family protein)
- LOC115970069 (splicing factor)
- LOC115954524 (spliceosome-associated protein 130 A)
- QL06p018332
- QL06p045519

Factor (7):
- QL01p038711
- QL04p012295
- QL04p012353
- QL04p012854
- QL04p012882
- QL04p012941
- QL04p012971

Factor (1):
LOC115977650

Factor (1):
LOC115982411

Factor (1):
- DRT111 (D111/G-patch domain-containing protein)

Factor (2):
QL09p014402 LOC115953501

MapMan bin: RNA processing > pre-mRNA splicing > U2-type-intron-specific major spliceosome > U2 small nuclear ribonucleoprotein particle (snRNP)
Identifier: 16.2.1.2
Parent bin: RNA processing > pre-mRNA splicing > U2-type-intron-specific major spliceosome
Child terms with annotated genes: RNA processing > pre-mRNA splicing > U2-type-intron-specific major spliceosome > U2 small nuclear ribonucleoprotein particle (snRNP) > snRNP-associated protein (SR140) (1); RNA processing > pre-mRNA splicing > U2-type-intron-specific major spliceosome > U2 small nuclear ribonucleoprotein particle (snRNP) > U2AF pre-RNA splicing auxiliary factor heterodimer (5); RNA processing > pre-mRNA splicing > U2-type-intron-specific major spliceosome > U2 small nuclear ribonucleoprotein particle (snRNP) > protein factor (U2B) (1); RNA processing > pre-mRNA splicing > U2-type-intron-specific major spliceosome > U2 small nuclear ribonucleoprotein particle (snRNP) > splicing factor 3A complex (3); RNA processing > pre-mRNA splicing > U2-type-intron-specific major spliceosome > U2 small nuclear ribonucleoprotein particle (snRNP) > splicing factor 3B complex (6); RNA processing > pre-mRNA splicing > U2-type-intron-specific major spliceosome > U2 small nuclear ribonucleoprotein particle (snRNP) > pre-mRNA splicing factor (PHF5) (7); RNA processing > pre-mRNA splicing > U2-type-intron-specific major spliceosome > U2 small nuclear ribonucleoprotein particle (snRNP) > pre-mRNA splicing factor (SPF30) (1); RNA processing > pre-mRNA splicing > U2-type-intron-specific major spliceosome > U2 small nuclear ribonucleoprotein particle (snRNP) > pre-mRNA splicing factor (SPF31) (1); RNA processing > pre-mRNA splicing > U2-type-intron-specific major spliceosome > U2 small nuclear ribonucleoprotein particle (snRNP) > pre-mRNA splicing factor (SFPS/DRT111) (1); RNA processing > pre-mRNA splicing > U2-type-intron-specific major spliceosome > U2 small nuclear ribonucleoprotein particle (snRNP) > pre-mRNA splicing factor (SF1) (2)
